A KEGG organism pathway
Organism: Cucurbita moschata (crookneck pumpkin) (Eukaryotes > Plants > Eudicots > Cucumber family)
Projected from a reference pathway through KEGG orthologs, so not all of it need apply to this organism.

Reaction sequence 1:
1) L-Ornithine <=> L-Glutamate 5-semialdehyde. L-Ornithine + 2-Oxoglutarate <=> L-Glutamate 5-semialdehyde + L-Glutamate (R00667, EC 2.6.1.13). Catalysed by ornithine--oxo-acid transaminase: 111434143, 111457213.
2) L-Glutamate 5-semialdehyde <=> (S)-1-Pyrroline-5-carboxylate. L-Glutamate 5-semialdehyde <=> (S)-1-Pyrroline-5-carboxylate + H2O (R03314). Non-enzymatic.
3) (S)-1-Pyrroline-5-carboxylate <=> L-Proline. L-Proline + NAD+ <=> (S)-1-Pyrroline-5-carboxylate + NADH + H+ (R01248, EC 1.5.1.2). Catalysed by pyrroline-5-carboxylate reductase: 111432490, 111439386. Alternatively: L-Proline + NADP+ <=> (S)-1-Pyrroline-5-carboxylate + NADPH + H+ (R01251, EC 1.5.1.2). Catalysed by pyrroline-5-carboxylate reductase: 111432490, 111439386.
4) L-Proline => (S)-1-Pyrroline-5-carboxylate. L-Proline + Quinone <=> (S)-1-Pyrroline-5-carboxylate + Hydroquinone (R01253, EC 1.5.5.2). Catalysed by proline dehydrogenase: 111431296, 111445322.

Reaction sequence 2:
1) L-Glutamate => L-Glutamyl 5-phosphate. ATP + L-Glutamate <=> ADP + L-Glutamyl 5-phosphate (R00239, EC 2.7.2.11). Catalysed by delta-1-pyrroline-5-carboxylate synthetase: 111442049, 111445327, 111457038.
2) L-Glutamyl 5-phosphate => L-Glutamate 5-semialdehyde. L-Glutamate 5-semialdehyde + Orthophosphate + NADP+ <=> L-Glutamyl 5-phosphate + NADPH + H+ (R03313, EC 1.2.1.41). Catalysed by delta-1-pyrroline-5-carboxylate synthetase: 111442049, 111445327, 111457038.
3) L-Glutamate 5-semialdehyde <=> (S)-1-Pyrroline-5-carboxylate. L-Glutamate 5-semialdehyde <=> (S)-1-Pyrroline-5-carboxylate + H2O (R03314). Non-enzymatic.
4) (S)-1-Pyrroline-5-carboxylate <=> L-Proline. Reaction R01251 (111432490, 111439386), as in step 3 of reaction sequence 1.

Reaction sequence 3:
1) L-Arginine => L-Ornithine. L-Arginine + H2O <=> L-Ornithine + Urea (R00551, EC 3.5.3.1). Catalysed by arginase: 111460298, 111464541.
2) L-Ornithine => Putrescine. L-Ornithine <=> Putrescine + CO2 (R00670, EC 4.1.1.17). Catalysed by ornithine decarboxylase: 111454396, 111454516.

Reaction sequence 4 (genes listed for only part of it):
1) L-Arginine => Agmatine. L-Arginine <=> Agmatine + CO2 (R00566, EC 4.1.1.19). Catalysed by arginine decarboxylase: 111448343, 111451219.
2) Agmatine => Putrescine. Reaction R01157. No gene is listed for this step.
3) New starting compound: S-Adenosyl-L-methionine => S-Adenosylmethioninamine. S-Adenosyl-L-methionine + H+ <=> S-Adenosylmethioninamine + CO2 (R00178, EC 4.1.1.50). Catalysed by S-adenosylmethionine decarboxylase: 111436759, 111441677, 111443864, 111450398, 111452448, 111457438, 111460332.
4) S-Adenosylmethioninamine + Putrescine => Spermidine. S-Adenosylmethioninamine + Putrescine <=> 5'-Methylthioadenosine + Spermidine (R01920, EC 2.5.1.16). Catalysed by spermidine synthase: 111429923, 111431452, 111449258, 111449832, 111458321, 111459343.

Further reactions:
* N4-Acetylaminobutanal => 4-Acetamidobutanoate. N4-Acetylaminobutanal + NAD+ + H2O <=> 4-Acetamidobutanoate + NADH + H+ (R05050, EC 1.2.1.3). Catalysed by aldehyde dehydrogenase (NAD+): 111435918, 111441222, 111442826, 111442827, 111446767, 111454450, 111459274, 111462440; aldehyde dehydrogenase family 7 member A1: 111455986.
* L-Glutamate 5-semialdehyde => L-Glutamate. L-Glutamate 5-semialdehyde + NADP+ + H2O <=> L-Glutamate + NADPH + H+ (R13148, EC 1.2.1.88). Catalysed by 1-pyrroline-5-carboxylate dehydrogenase: 111431426.
* L-Arginine => N(omega)-Hydroxyarginine. L-Arginine + Oxygen + NADPH + H+ <=> N(omega)-Hydroxyarginine + NADP+ + H2O (R00558, EC 1.14.13.39). Catalysed by nitric oxide-associated protein 1, plant: 111435614.
* N(omega)-Hydroxyarginine => Nitric oxide. NADPH + 2 N(omega)-Hydroxyarginine + 2 Oxygen + H+ <=> NADP+ + 2 Nitric oxide + 2 L-Citrulline + 2 H2O (R00111, EC 1.14.13.39). Catalysed by nitric oxide-associated protein 1, plant: 111435614.
* 4-Guanidinobutanamide => 4-Guanidinobutanoate. 4-Guanidinobutanamide + H2O <=> 4-Guanidinobutanoate + Ammonia (R03180, EC 3.5.1.4). Catalysed by amidase: 111435192, 111455539, 111461951, 111462124.
* Agmatine => N-Carbamoylputrescine. Agmatine + H2O <=> N-Carbamoylputrescine + Ammonia (R01416, EC 3.5.3.12). Catalysed by agmatine deiminase: 111441104.
* N-Carbamoylputrescine => Putrescine. N-Carbamoylputrescine + H2O <=> Putrescine + CO2 + Ammonia (R01152, EC 3.5.1.53). Catalysed by N-carbamoylputrescine amidase: 111449518.
* 4-Aminobutyraldehyde => 4-Aminobutanoate. 4-Aminobutyraldehyde + NADP+ + H2O <=> 4-Aminobutanoate + NADPH + H+ (R01986, EC 1.2.1.3). Catalysed by aldehyde dehydrogenase (NAD+): 111435918, 111441222, 111442826, 111442827, 111446767, 111454450, 111459274, 111462440; aldehyde dehydrogenase family 7 member A1: 111455986.
* 4-Aminobutyraldehyde => 4-Aminobutanoate. 4-Aminobutyraldehyde + NAD+ + H2O <=> 4-Aminobutanoate + NADH + H+ (R02549, EC 1.2.1.3). Catalysed by aldehyde dehydrogenase (NAD+): 111435918, 111441222, 111442826, 111442827, 111446767, 111454450, 111459274, 111462440; aldehyde dehydrogenase family 7 member A1: 111455986.
* Spermidine => 4-Aminobutyraldehyde. Spermidine + Oxygen + H2O <=> 1,3-Diaminopropane + 4-Aminobutyraldehyde + Hydrogen peroxide (R01914, EC 1.5.3.14). Catalysed by polyamine oxidase: 111456636, 111461207.
* Spermine => Spermidine. Spermine + Oxygen + H2O <=> Spermidine + 3-Aminopropanal + Hydrogen peroxide (R09076, EC 1.5.3.16, 1.5.3.17). Catalysed by spermine oxidase: 111450217; polyamine oxidase: 111456636, 111461207; polyamine oxidase: 111437612, 111442764, 111445809.
* Spermidine => Putrescine. Spermidine + Oxygen + H2O <=> Putrescine + 3-Aminopropanal + Hydrogen peroxide (R09077, EC 1.5.3.17). Catalysed by polyamine oxidase: 111437612, 111442764, 111445809.
* L-Glutamate 5-semialdehyde => L-Glutamate. L-Glutamate 5-semialdehyde + NAD+ + H2O <=> L-Glutamate + NADH + H+ (R00245, EC 1.2.1.88). Catalysed by 1-pyrroline-5-carboxylate dehydrogenase: 111431426.
* (S)-1-Pyrroline-5-carboxylate => L-Glutamate. (S)-1-Pyrroline-5-carboxylate + NAD+ + 2 H2O <=> L-Glutamate + NADH + H+ (R00707, EC 1.2.1.88). Catalysed by 1-pyrroline-5-carboxylate dehydrogenase: 111431426.
* L-Proline => Hydroxyproline. L-Proline + 2-Oxoglutarate + Oxygen <=> Hydroxyproline + Succinate + CO2 (R01252, EC 1.14.11.2). Catalysed by prolyl 4-hydroxylase: 111430280, 111433654, 111436810, 111437385, 111439093, 111444169, 111444173, 111444174, 111444767, 111453285, 111453589, 111456381, 111457709, 111457888, 111460227, 111461644, 111463627.
* L-1-Pyrroline-3-hydroxy-5-carboxylate => Hydroxyproline. Hydroxyproline + NAD+ <=> L-1-Pyrroline-3-hydroxy-5-carboxylate + NADH + H+ (R03291, EC 1.5.1.2). Catalysed by pyrroline-5-carboxylate reductase: 111432490, 111439386.
* L-1-Pyrroline-3-hydroxy-5-carboxylate => Hydroxyproline. Hydroxyproline + NADP+ <=> L-1-Pyrroline-3-hydroxy-5-carboxylate + NADPH + H+ (R03293, EC 1.5.1.2). Catalysed by pyrroline-5-carboxylate reductase: 111432490, 111439386.
* L-4-Hydroxyglutamate semialdehyde => L-erythro-4-Hydroxyglutamate. L-erythro-4-Hydroxyglutamate + NADH + H+ <=> L-4-Hydroxyglutamate semialdehyde + NAD+ + H2O (R05051, EC 1.2.1.88). Catalysed by 1-pyrroline-5-carboxylate dehydrogenase: 111431426.
* L-erythro-4-Hydroxyglutamate => (4R)-4-Hydroxy-2-oxoglutarate. L-erythro-4-Hydroxyglutamate + 2-Oxoglutarate <=> (4R)-4-Hydroxy-2-oxoglutarate + L-Glutamate (R05052, EC 2.6.1.1). Catalysed by aspartate aminotransferase, chloroplastic: 111454435, 111462770; aspartate aminotransferase, cytoplasmic: 111443035, 111446306; aspartate aminotransferase, mitochondrial: 111437139, 111453864, 111454891.
* L-1-Pyrroline-3-hydroxy-5-carboxylate => L-erythro-4-Hydroxyglutamate. L-1-Pyrroline-3-hydroxy-5-carboxylate + NAD+ + 2 H2O <=> L-erythro-4-Hydroxyglutamate + NADH + H+ (R04444, EC 1.2.1.88). Catalysed by 1-pyrroline-5-carboxylate dehydrogenase: 111431426.
* L-1-Pyrroline-3-hydroxy-5-carboxylate => L-erythro-4-Hydroxyglutamate. L-1-Pyrroline-3-hydroxy-5-carboxylate + NADP+ + 2 H2O <=> L-erythro-4-Hydroxyglutamate + NADPH + H+ (R04445, EC 1.2.1.88). Catalysed by 1-pyrroline-5-carboxylate dehydrogenase: 111431426.
* Peptide => L-Proline. Peptide + H2O <=> L-Proline + Peptide (R00135, EC 3.4.11.5). Catalysed by proline iminopeptidase: 111430799.

Compounds on the reference map, across all species:
Peptide; S-Adenosyl-L-methionine; Pyruvate; L-Glutamate; Glyoxylate; L-Arginine; L-Ornithine; Urea; Putrescine; L-Proline; Agmatine; Sarcosine; p-Coumaroyl-CoA; Creatine; Spermidine; 4-Aminobutanoate; Feruloyl-CoA; 5-Aminopentanoate; N-Carbamoylputrescine; L-Aspartate 4-semialdehyde; Nitric oxide; 4-Aminobutyraldehyde; Guanidinoacetate; Spermine; D-Proline; Creatinine; Homocarnosine; 1,3-Diaminopropane; 4-Guanidinobutanoate; N-Carbamoylsarcosine; 5-Amino-2-oxopentanoic acid; S-Adenosylmethioninamine; Hydroxyproline; L-Glutamate 5-semialdehyde; N-Acetyl-L-glutamate 5-semialdehyde; Nopaline; Phosphocreatine; N-Methylhydantoin; 4-Guanidinobutanal; N-Acetylputrescine; 4-Acetamidobutanoate; 4-Guanidinobutanamide; Phosphoguanidinoacetate; L-Glutamyl 5-phosphate; N2-Succinyl-L-arginine; Norspermidine; N2-Succinyl-L-ornithine; 1-Pyrroline-2-carboxylate; 5-Guanidino-2-oxopentanoate; (S)-1-Pyrroline-5-carboxylate; Octopine; L-1-Pyrroline-3-hydroxy-5-carboxylate; trans-3-Hydroxy-L-proline; N-Succinyl-L-glutamate; N-Succinyl-L-glutamate 5-semialdehyde; N(omega)-Hydroxyarginine; N4-Acetylaminobutanal; L-4-Hydroxyglutamate semialdehyde; L-Arginine phosphate; (4R)-4-Hydroxy-2-oxoglutarate; L-erythro-4-Hydroxyglutamate; Feruloylputrescine; gamma-L-Glutamylputrescine; gamma-Glutamyl-gamma-aminobutyraldehyde; 4-(L-gamma-Glutamylamino)butanoate; Carboxyspermidine; Carboxynorspermidine; p-Coumaroylputrescine; cis-3-Hydroxy-L-proline; N1-(3-Aminopropyl)agmatine; N1-[(S)-3-amino-3-carboxypropyl]agmatine

The pathway described above: Arginine and proline metabolism - Cucurbita moschata (crookneck pumpkin)
KEGG pathway cmos00330
Class: Metabolism > Amino acid metabolism

Modules complete in this genome:
* Polyamine biosynthesis, arginine => ornithine => putrescine (M00134)
* Proline biosynthesis, glutamate => proline (M00015)
* Proline degradation, proline => glutamate (M00970)
* Proline metabolism (M00972)

Related pathways:
* Citrate cycle (TCA cycle); Arginine biosynthesis; Alanine, aspartate and glutamate metabolism; Glycine, serine and threonine metabolism; Cysteine and methionine metabolism; Lysine degradation; beta-Alanine metabolism; D-Amino acid metabolism; Glutathione metabolism; Glyoxylate and dicarboxylate metabolism; Butanoate metabolism; Pantothenate and CoA biosynthesis; Tropane, piperidine and pyridine alkaloid biosynthesis
